Kluyvera intermedia N2-1
========================

Carbohydrate-active enzymes of this genome, by CAZy family (locus or protein name [GenBank protein]).
Taxonomy ID: 61648
Lineage: cellular organisms; Bacteria; Pseudomonadati; Pseudomonadota; Gammaproteobacteria; Enterobacterales; Enterobacteriaceae; Kluyvera
Glycoside Hydrolases (GH) in 68 proteins; GlycosylTransferases (GT) in 45 proteins; Polysaccharide Lyases (PL) in 7 proteins; Carbohydrate Esterases (CE) in 4 proteins; Carbohydrate-Binding Modules (CBM) in 11 proteins

GH1 (7): GHC21_11345 [QGH30221.1]; GHC21_07250 (AscB) [QGH29480.1]; GHC21_05030 (AscB) [QGH29073.1]; GHC21_00285 [QGH28187.1]; GHC21_05960 [QGH29242.1]; GHC21_14770 [QGH30861.1]; GHC21_04045 [QGH28894.1]
GH2 (1): GHC21_16300 [QGH31135.1]
GH3 (5): GHC21_09870 [QGH29943.1]; GHC21_05215 [QGH29103.1]; GHC21_12010 [QGH30345.1]; GHC21_11660 (NagZ) [QGH30279.1]; GHC21_07290 (BglX) [QGH29487.1]
GH4 (4): GHC21_05805 [QGH29211.1]; GHC21_12130 [QGH30369.1]; GHC21_12955 (MelA) [QGH30524.1]; GHC21_00070 [QGH28146.1]
GH5 (1): GHC21_14660 [QGH30841.1]
GH8 (2): GHC21_17145 [QGH31294.1]; GHC21_01245 (BcsZ) [QGH28367.1]
GH13 (3): GHC21_01030 [QGH28325.1]; GHC21_10905 (AmyA) [QGH30143.1]; GHC21_19205 (TreC) [QGH31662.1]
GH18 (1): GHC21_12285 [QGH30398.1]
GH18+CBM5 (1): GHC21_18440 [QGH31531.1]
GH19+CBM73 (1): GHC21_17565 [QGH31364.1]
GH23 (5): GHC21_09075 (EmtA) [QGH29802.1]; GHC21_18590 (SltY) [QGH31559.1]; GHC21_20135 [QGH31835.1]; GHC21_03765 (MltC) [QGH32150.1]; GHC21_05660 (MltF) [QGH29182.1]
GH23+CBM50+CBM50 (1): GHC21_17435 (MltD) [QGH31345.1]
GH24 (3): GHC21_12605 [QGH30460.1]; GHC21_14485 [QGH30808.1]; GHC21_01310 [QGH28379.1]
GH28 (3): GHC21_18815 [QGH31598.1]; GHC21_07295 [QGH29488.1]; GHC21_07025 [QGH29436.1]
GH31 (1): GHC21_00660 (YicI) [QGH28255.1]
GH32 (1): GHC21_21250 [QGH32025.1]
GH36 (1): GHC21_03670 [QGH28825.1]
GH42 (1): GHC21_14670 [QGH30843.1]
GH43 (1): GHC21_17955 [QGH31439.1]
GH43+CBM91 (1): GHC21_03460 [QGH28790.1]
GH73 (1): GHC21_13085 (FlgJ) [QGH30549.1]
GH77 (1): GHC21_01730 (MalQ) [QGH28462.1]
GH88 (1): GHC21_03355 [QGH28769.1]
GH102 (1): GHC21_04570 (MltA) [QGH28987.1]
GH103 (1): GHC21_05115 (MltB) [QGH29090.1]
GH105 (3): GHC21_18890 [QGH31611.1]; GHC21_08545 [QGH29709.1]; GHC21_18820 [QGH31599.1]
GH108 (1): GHC21_18450 [QGH31533.1]
GH127 (2): GHC21_01005 [QGH28320.1]; GHC21_06565 [QGH29347.1]
GH154 (1): GHC21_03345 [QGH28767.1]
GH186 (2): GHC21_13230 (MdoG) [QGH32251.1]; GHC21_10275 (MdoD) [QGH30021.1]
GHnc (5): GHC21_01035 [QGH28326.1]; GHC21_09290 [QGH29841.1]; GHC21_11855 [QGH30314.1]; GHC21_22675 [QGH32480.1]; GHC21_12995 (YceG) [QGH30532.1]
GT2 (11): GHC21_07600 (WcaE) [QGH29541.1]; GHC21_13640 [QGH30648.1]; GHC21_07670 [QGH29555.1]; GHC21_13225 (MdoH) [QGH30575.1]; GHC21_07580 (WcaA) [QGH29538.1]; GHC21_17165 (BcsA) [QGH31298.1]; GHC21_00895 [QGH28299.1]; GHC21_15920 [QGH31063.1]; GHC21_06990 [QGH32180.1]; GHC21_01415 (ArnC) [QGH28400.1]; GHC21_01235 (BcsA) [QGH28365.1]
GT2+GT25 (1): GHC21_00370 [QGH32131.1]
GT4 (4): GHC21_07625 (WcaI) [QGH29546.1]; GHC21_00840 [QGH28288.1]; GHC21_07655 (WcaL) [QGH29552.1]; GHC21_07590 (WcaC) [QGH29539.1]
GT5 (1): GHC21_01685 (GlgA) [QGH28453.1]
GT8 (2): GHC21_00850 (WaaO) [QGH28290.1]; GHC21_00855 [QGH28291.1]
GT9 (3): GHC21_00875 (RfaF) [QGH28295.1]; GHC21_00835 (RfaQ) [QGH28287.1]; GHC21_00870 (RfaC) [QGH28294.1]
GT19 (1): GHC21_17585 (LpxB) [QGH31368.1]
GT25 (1): GHC21_00860 [QGH28292.1]
GT26 (1): GHC21_20900 (RffM) [QGH31964.1]
GT28 (1): GHC21_18055 (MurG) [QGH31458.1]
GT30 (1): GHC21_00830 [QGH28286.1]
GT32 (1): GHC21_12070 [QGH30357.1]
GT35 (2): GHC21_01725 (MalP) [QGH28461.1]; GHC21_01690 [QGH28454.1]
GT51 (4): GHC21_17765 (MrcB) [QGH31404.1]; GHC21_01830 (MrcA) [QGH28482.1]; GHC21_02590 (MtgA) [QGH28625.1]; GHC21_05820 (PbpC) [QGH29214.1]
GT56 (1): GHC21_20910 [QGH31966.1]
GT73 (1): GHC21_10245 [QGH30015.1]
GT83 (1): GHC21_01430 (ArnT) [QGH28403.1]
GT84+GH189+GH94 (1): GHC21_16515 [QGH31175.1]
GT111 (1): GHC21_07700 [QGH29560.1]
GT119 (2): GHC21_18060 (FtsW) [QGH31459.1]; GHC21_15560 (MrdB) [QGH30995.1]
GT120 (1): GHC21_20905 (WzyE) [QGH31965.1]
GT121 (1): GHC21_00865 [QGH28293.1]
GT125 (1): GHC21_07680 [QGH29557.1]
PL9 (1): GHC21_21690 [QGH32108.1]
PL17 (1): GHC21_08875 [QGH29769.1]
PL22 (2): GHC21_04265 [QGH28934.1]; GHC21_04240 [QGH28929.1]
PL38 (2): GHC21_08880 [QGH29770.1]; GHC21_08905 [QGH29774.1]
PL42 (1): GHC21_00095 [QGH28150.1]
CE8 (2): GHC21_15005 [QGH30906.1]; GHC21_10400 [QGH30046.1]
CE9 (1): GHC21_15400 (NagA) [QGH30971.1]
CE11 (1): GHC21_18025 (LpxC) [QGH31452.1]
CBM34+GH13 (1): GHC21_16750 (MalZ) [QGH31220.1]
CBM48+GH13 (2): GHC21_01670 (GlgB) [QGH28450.1]; GHC21_01675 (GlgX) [QGH28451.1]
CBM50 (4): GHC21_08650 (MepM) [QGH29729.1]; GHC21_03360 (LysM) [QGH28770.1]; GHC21_04115 [QGH28906.1]; GHC21_04835 (NlpD) [QGH29035.1]